Growth and developmental processes

Organism: Arachis ipaensis
Source: Plant Reactome R-AIP-9030769; GO: developmental process (GO:0032502)

Inferred computationally, by protein orthology, from the curated rice pathway; names of forms and residue numbers follow that pathway's proteins.

Sub-pathways:
- Reproductive structure development
- Vegetative structure development

Participating genes (sub-pathways included) (200): Araip.01ZK6, Araip.0279H, Araip.03FDB, Araip.07856, Araip.0E25I, Araip.0L5SE, Araip.11643, Araip.166TL, Araip.179L2, Araip.19NMA, Araip.1MH74, Araip.1ML5Q, Araip.21V90, Araip.2974Q, Araip.2C5BE, Araip.2CI6D, Araip.2D5JR, Araip.2Y16N, Araip.35AW1, Araip.35C4F, Araip.37A6I, Araip.3FA1A, Araip.3H9YN, Araip.3K0PR, Araip.3Q5XK, Araip.43P31, Araip.43XHM, Araip.47NV6, Araip.48FDM, Araip.49NYC, Araip.5435Q, Araip.59R5M, Araip.59YT6, Araip.5G12P, Araip.5KV8L, Araip.5Z0QI, Araip.60Q0E, Araip.65BCM, Araip.66UUH, Araip.68K5U, Araip.6G3IU, Araip.6J28H, Araip.6YN2V, Araip.6YN77, Araip.70T8A, Araip.74TNL, Araip.774UX, Araip.7KT8S, Araip.7PD4P, Araip.7Y47H, Araip.7YZ85, Araip.82FZS, Araip.87TAW, Araip.8FI38, Araip.8R33D, Araip.9JQ7E, Araip.9V8AS, Araip.A3A9L, Araip.AJZ7U, Araip.ARS4V, Araip.AS6HF, Araip.ATR02, Araip.AVK7Q, Araip.B6JY4, Araip.BDV5W, Araip.BH6DK, Araip.BNQ7D, Araip.BS71F, Araip.BYV33, Araip.C2I9V, Araip.C7PJE, Araip.C7RCE, Araip.CDL83, Araip.CDX9M, Araip.CQ2U7, Araip.D69IY, Araip.D9T95, Araip.DDD6V, Araip.DI07C, Araip.DRA2Q, Araip.DX331, Araip.E1L72, Araip.E246G, Araip.E2SK1, Araip.E4G9U, Araip.E514L, Araip.E51AM, Araip.EDF1T, Araip.EDV8G, Araip.EP9BN, Araip.EZY92, Araip.F234U, Araip.F8CZF, Araip.FB29M, Araip.FFQ75, Araip.FY8VC, Araip.G2N6N, Araip.G4BMM, Araip.G4FYK, Araip.GEB4W, Araip.GRP0P, Araip.GV4LZ, Araip.H1W3S, Araip.H4SLN, Araip.H7WTN, Araip.HBJ8U, Araip.HD5TK, Araip.HS9VF, Araip.HTG9W, Araip.HYG6U, Araip.I1NK2, Araip.I5UEL, Araip.I6M9B, Araip.ICE1V, Araip.JKM82, Araip.K2DDF, Araip.K2L1V, Araip.K2TUF, Araip.K91M4, Araip.K9ABC, Araip.KM2FA, Araip.L3CVT, Araip.L4GEP, Araip.LH8GG, Araip.LVJ4W, Araip.LY692, Araip.M07CI, Araip.M2V13, Araip.M878W, Araip.MC1RS, Araip.MIM63, Araip.N1L4J, Araip.N46L5, Araip.NYM6Q, Araip.P08LA, Araip.P3N5L, Araip.PA2K4, Araip.PC28F, Araip.PEC40, Araip.Q7H3V, Araip.Q8QU5, Araip.QJB99, Araip.QT6UY, Araip.R66ZR, Araip.RD4BX, Araip.REN75, Araip.RF30U, Araip.RM65A, Araip.RND4F, Araip.S1Y13, Araip.SEJ0X, Araip.SI5FX, Araip.SN095, Araip.T0LEM, Araip.T1SIZ, Araip.T5Z6Z, Araip.T7YD7, Araip.THD0W, Araip.TRG1L, Araip.TU273, Araip.TYP1U, Araip.U6ER1, Araip.U9HL1, Araip.UAK9J, Araip.UE2ZI, Araip.UT46I, Araip.V919Q, Araip.VD0Z2, Araip.VEP8T, Araip.VES4J, Araip.VL5U2, Araip.VSW8G, Araip.VVG0I, Araip.VYF9M, Araip.W5573, Araip.W96KN, Araip.WF9CR, Araip.WJ7G8, Araip.WKI6U, Araip.WPE0Z, Araip.WVE7Q, Araip.WW4C8, Araip.WWI38, Araip.X1PKW, Araip.X3RSR, Araip.X5LQU, Araip.XA61K, Araip.XS8K8, Araip.Y1D91, Araip.Y1FMZ, Araip.Y2X13, Araip.Y7BBD, Araip.YA5YU, Araip.YBJ1A, Araip.Z6T03, Araip.Z7CL1, Araip.ZC6G8, Araip.ZEH4R, Araip.ZKI33, Araip.ZWY76